One subsystem of EMBL GEMs Henriciella marina DSM 19595, a genome-scale metabolic model of Henriciella marina DSM 19595: 3 reactions and 2 genes.
The model file names no subsystems; reactions are grouped by the subsystem or pathway that their identifiers have in BiGG, VMH, KEGG or MetaCyc, so a group may be only a fragment of its pathway.

1. D Fructose 1 phosphate D glyceraldehyde 3 phosphate lyase, EC 4.1.2.13
   D-Fructose 1-phosphate <=> Dihydroxyacetone phosphate + D-Glyceraldehyde  (cytosol)

2. Mannose 1 phosphate guanylyltransferase, EC 2.7.7.13
   GTP + H+ + D-Mannose 1-phosphate => GDP-D-mannose + Diphosphate  (cytosol)
   Genes: WP_018148696.1

3. D sorbitol dehydrogenase  D fructose producing, EC 1.1.1.15
   NAD+ + D-Sorbitol => D-Fructose + H+ + NADH  (cytosol)
   Genes: WP_018148305.1

Subsystem: Fructose and mannose metabolism